Pathway: Starch and sucrose metabolism - Flammeovirgaceae bacterium
KEGG pathway fbt00500
Organism: Flammeovirgaceae bacterium (Prokaryotes > Bacteria > Bacteroidota > unclassified Flammeovirgaceae)
Derived from the reference map by orthology, which does not show that the pathway is active here.
Class: Metabolism > Carbohydrate metabolism

## Glycogen biosynthesis, glucose-1P => glycogen/starch (module M00854, complete in this genome)
1. D-Glucose 1-phosphate => UDP-glucose. UTP + D-Glucose 1-phosphate <=> Diphosphate + UDP-glucose (R00289, EC 2.7.7.9). Catalysed by UTP--glucose-1-phosphate uridylyltransferase: D770_10325.
2. UDP-glucose => Amylose. UDP-glucose + Amylose <=> UDP + Amylose (R00292, EC 2.4.1.11). Catalysed by glycogen synthase: D770_17665.
3. From the substrate of step 1: D-Glucose 1-phosphate => ADP-glucose. Reaction R00948. No gene is listed for this step.
4. ADP-glucose => Amylose. ADP-glucose + Amylose <=> ADP + Amylose (R02421, EC 2.4.1.21). Catalysed by starch synthase: D770_11020.
5. Amylose <=> Starch (R02110, EC 2.4.1.18). Catalysed by 1,4-alpha-glucan branching enzyme: D770_03300.

## Trehalose biosynthesis, D-glucose-1P => trehalose (module M00565, partly present)
1. D-Glucose 1-phosphate => ADP-glucose. Reaction R00948. No gene is listed for this step.
2. ADP-glucose => Amylose. Reaction R02421 (D770_11020), as in step 4 of module M00854.
3. Amylose => Starch. Reaction R02110 (D770_03300), as in step 5 of module M00854.
4. Starch => Maltodextrin. Starch + n H2O <=> (n+1) Maltodextrin (R11261, EC 3.2.1.68). Catalysed by isoamylase: D770_10405.
5. Maltodextrin <=> 1-alpha-D-[(1->4)-alpha-D-Glucosyl](n-1)-alpha-D-glucopyranoside. Reaction R01824. No gene is listed for this step.
6. 1-alpha-D-[(1->4)-alpha-D-Glucosyl](n-1)-alpha-D-glucopyranoside => alpha,alpha-Trehalose. 1-alpha-D-[(1->4)-alpha-D-Glucosyl](n-1)-alpha-D-glucopyranoside + H2O <=> alpha,alpha-Trehalose + Maltodextrin (R11256, EC 3.2.1.141). Catalysed by maltooligosyltrehalose trehalohydrolase: D770_10410.

## Glycogen degradation, glycogen => glucose-6P (module M00855, partly present)
1. Starch => D-Glucose 1-phosphate. Starch + Orthophosphate <=> Amylose + D-Glucose 1-phosphate (R02111, EC 2.4.1.1). Catalysed by glycogen phosphorylase: D770_20185.
2. D-Glucose 1-phosphate <=> D-Glucose 6-phosphate (R08639, EC 5.4.2.2). Catalysed by phosphoglucomutase: D770_26220.

## Further reactions
- D-Glucose => D-Glucose 6-phosphate. ATP + D-Glucose <=> ADP + D-Glucose 6-phosphate (R00299, EC 2.7.1.2). Catalysed by glucokinase: D770_03275, D770_07695, D770_19915, D770_23770.
- alpha,alpha-Trehalose => D-Glucose. alpha,alpha-Trehalose + H2O <=> 2 D-Glucose (R00010, EC 3.2.1.28). Catalysed by alpha,alpha-trehalase: D770_02315, D770_03365, D770_12530.
- D-Glucose 6-phosphate <=> D-Fructose 6-phosphate (R00771, EC 5.3.1.9). Catalysed by glucose-6-phosphate isomerase: D770_04635; glucose/mannose-6-phosphate isomerase: D770_13625.
- UDP-glucose + D-Glucose 6-phosphate => alpha,alpha'-Trehalose 6-phosphate. UDP-glucose + alpha-D-Glucose 6-phosphate <=> UDP + alpha,alpha'-Trehalose 6-phosphate (R02737, EC 2.4.1.15). Catalysed by trehalose 6-phosphate synthase/phosphatase: D770_03625.
- alpha,alpha'-Trehalose 6-phosphate => alpha,alpha-Trehalose. alpha,alpha'-Trehalose 6-phosphate + H2O <=> alpha,alpha-Trehalose + Orthophosphate (R02778, EC 3.1.3.12). Catalysed by trehalose 6-phosphate phosphatase: D770_15290; trehalose 6-phosphate synthase/phosphatase: D770_03625.
- alpha-Maltose 1-phosphate => Amylose. alpha-Maltose 1-phosphate + Amylose(n) <=> Orthophosphate + Amylose(n+2) (R09994, EC 2.4.99.16). Catalysed by starch synthase (maltosyl-transferring): D770_03310.
- Cellobiose => D-Glucose. Cellobiose + H2O <=> 2 D-Glucose (R00306, EC 3.2.1.21). Catalysed by beta-glucosidase: D770_00540, D770_13110, D770_13175, D770_15855, D770_25555, D770_26730; beta-glucosidase: D770_15880.
- Cellulose => Cellodextrin. Cellulose + H2O <=> Cellulose + Cellodextrin (R11307, EC 3.2.1.4). Catalysed by endoglucanase: D770_05435, D770_06795, D770_09035, D770_09350, D770_13120, D770_23745, D770_25740, D770_26615.
- Cellodextrin => Cellobiose + D-Glucose. Cellodextrin + (n-2) H2O <=> (n-2) D-Glucose + Cellobiose (R02887, EC 3.2.1.21). Catalysed by beta-glucosidase: D770_00540, D770_13110, D770_13175, D770_15855, D770_25555, D770_26730; beta-glucosidase: D770_15880.
- Cellodextrin <=> Cellobiose (R11308, EC 3.2.1.4). Catalysed by endoglucanase: D770_05435, D770_06795, D770_09035, D770_09350, D770_13120, D770_23745, D770_25740, D770_26615.
- Starch => D-Glucose. Starch + H2O <=> D-Glucose + Starch (R01790, EC 3.2.1.3). Catalysed by glucan 1,4-alpha-glucosidase: D770_00980.
- Starch <=> Dextrin + Maltose (R02112, EC 3.2.1.1). Catalysed by maltose alpha-D-glucosyltransferase / alpha-amylase: D770_03305, D770_23540.
- Maltose => D-Glucose. Maltose + H2O <=> 2 D-Glucose (R00028, EC 3.2.1.20). Catalysed by alpha-glucosidase: D770_03320, D770_06900, D770_14550, D770_16670, D770_25355.
- Maltose <=> alpha,alpha-Trehalose (R01557, EC 5.4.99.16). Catalysed by maltose alpha-D-glucosyltransferase / alpha-amylase: D770_03305, D770_23540.
- Dextrin => D-Glucose. Dextrin + H2O <=> D-Glucose + Dextrin (R01791, EC 3.2.1.3). Catalysed by glucan 1,4-alpha-glucosidase: D770_00980.
- Maltodextrin => Maltose. Maltodextrin + H2O <=> Maltose (R11262, EC 3.2.1.1). Catalysed by maltose alpha-D-glucosyltransferase / alpha-amylase: D770_03305, D770_23540.
- Sucrose => D-Glucose + D-Fructose. Sucrose + H2O <=> D-Fructose + D-Glucose (R00801, EC 3.2.1.20). Catalysed by alpha-glucosidase: D770_03320, D770_06900, D770_14550, D770_16670, D770_25355.
- D-Fructose => D-Fructose 6-phosphate. ATP + D-Fructose <=> ADP + D-Fructose 6-phosphate (R00760, EC 2.7.1.4). Catalysed by fructokinase: D770_23715.
- beta-D-Glucoside => D-Glucose. beta-D-Glucoside + H2O <=> D-Glucose + ROH (R03527, EC 3.2.1.21). Catalysed by beta-glucosidase: D770_00540, D770_13110, D770_13175, D770_15855, D770_25555, D770_26730; beta-glucosidase: D770_15880.

## Modules complete in this genome
- Glycogen biosynthesis, glucose-1P => glycogen/starch (M00854)
